2137581.3 (emmamglass/ProbioticsAndWomensHealth): Chlorocyclohexane and chlorobenzene degradation
Organism: Ellagibacter isourolithinifaciens
5 reactions and 1 gene.
The model file names no subsystems; reactions are grouped by the subsystem or pathway that their identifiers have in BiGG, VMH, KEGG or MetaCyc, so a group may be only a fragment of its pathway.
Gene identifiers with a prefix, such as dpg:DESPIGER_0862, appear to be sequence matches in KEGG and can belong to other species.

1. 4-carboxymethylenebut-2-en-4-olide lactonohydrolase (rxn38509_c), EC 3.1.1.45
   trans-4-Carboxymethylenebut-2-en-4-olide + H2O ⇌ Maleylacetate + H+  (cytosol)
   Genes: dpg:DESPIGER_0862

2. 4-Carboxymethylenebut-2-en-4-olide lactonohydrolase (rxn38059_c), EC 3.1.1.45
   4-Carboxymethylenebut-2-en-4-olide + H2O ⇌ H+ + Maleylacetate  (cytosol)
   Genes: dpg:DESPIGER_0862

3. 4-carboxymethylenebut-2-en-4-olide lactonohydrolase (rxn04650_c), EC 3.1.1.45
   2,5-Dichloro-carboxymethylenebut-2-en-4-olide + H2O → 2,5-Dichloro-4-oxohex-2-enedioate + H+  (cytosol)
   Genes: dpg:DESPIGER_0862

4. 2,3,5-trichlorodienelactone lactonohydrolase (rxn15998_c), EC 3.1.1.45
   2,3,5-Trichlorodienelactone + H2O → 2,3,5-Trichloromaleylacetate + H+  (cytosol)
   Genes: dpg:DESPIGER_0862

5. Protoanemonin lactonohydrolase (rxn03800_c), EC 3.1.1.45
   Protoanemonin + H2O ⇌ cis-Acetylacrylate + H+  (cytosol)
   Genes: dpg:DESPIGER_0862